AGORA2 Gemella morbillorum M424: Galactose metabolism
Organism: Gemella morbillorum M424
5 reactions and 3 genes.
Reactions are grouped by the subsystem they have in other AGORA2 strains.

1. 2-dehydro-3-deoxy-6-phosphogalactonate aldolase, EC 4.1.2.21
   2-Dehydro-3-deoxy-D-galactonate 6-phosphate <-> Glyceraldehyde 3-phosphate + Pyruvate  (cytoplasm)
   Genes: g.2334.peg.1387

2. Galactokinase, EC 2.7.1.6
   ATP + D-Galactose -> ADP + D-galactopyranose 1-phosphate + proton  (cytoplasm)

3. UDPglucose-Hexose-1-Phosphate Uridylyltransferase, EC 2.7.7.12
   D-galactopyranose 1-phosphate + UDPglucose <-> D-Glucose 1-phosphate + UDP-D-galactose(2-)  (cytoplasm)

4. UTP-Glucose-1-Phosphate Uridylyltransferase, EC 2.7.7.9
   D-Glucose 1-phosphate + proton + UTP <-> Diphosphate + UDPglucose  (cytoplasm)
   Genes: g.2334.peg.27

5. UDPglucose 4-Epimerase, EC 5.1.3.2
   UDPglucose <-> UDP-D-galactose(2-)  (cytoplasm)
   Genes: g.2334.peg.268

Genes: g.2334.peg.1387, g.2334.peg.27, g.2334.peg.268